Organism: Rattus norvegicus (translated from human by orthology)
Evidence: text mining, prediction, high-throughput screens or automatic expansion of pathway diagrams; not curated as such by hand

Text-mined or predicted regulation:
1. A0A8I5ZMQ8 regulates transcription of [this gene product] [PAZAR, DoRothEA confidence D; PMID 21795385]
2. Gata2 (Endothelial transcription factor GATA-2) regulates transcription of [this gene product] [PAZAR, DoRothEA confidence D; PMID 21808000]
3. Mitf regulates transcription of [this gene product] [PAZAR, DoRothEA confidence D; PMID 21258399]
4. Transcription factors without a cited paper, each regulates transcription of [this gene product]: A0A0G2K7Q3, A0A8I6AE94, Mxi1, Nrf1, Sox9, Zfx [ReMap, DoRothEA confidence D]; A6HTZ6, Yy1 [ENCODE-proximal]; Egr1, Foxa1, Foxp1, Tfap2c [PAZAR, DoRothEA confidence D]

Target: Szrd1
Identifier: Q5XIA2
Protein name: SUZ RNA-binding domain-containing